Lysine metabolism in Anditalea andensis LY1
Subsystem of EMBL GEMs Anditalea andensis LY1, a genome-scale metabolic model of Anditalea andensis LY1. It holds 16 reactions and 9 genes.
The model file names no subsystems; reactions are grouped by the subsystem or pathway that their identifiers have in BiGG, VMH, KEGG or MetaCyc, so a group may be only a fragment of its pathway.

- L-Lysine + O2 -> CO2 + H+ + H2O + 5-Aminopentanamide in the cytosol. Lysine oxygenase (EC 1.13.12.2), no gene assigned.
- H2O + 5-Aminopentanamide -> 5-Aminopentanoate + Ammonia in the cytosol. APENTAMAH (EC 3.5.1.30), encoded by WP_035075751.1.
- 2-Oxoglutarate + 5-Aminopentanoate <-> L-Glutamate + 5-Oxopentanoate in the cytosol. 5-aminopentanoate:2-oxoglutarate aminotransferase (EC 2.6.1.48), no gene assigned.
- L-Glutamate + 2 Oxoadipate <-> 2-Oxoglutarate + L 2 Aminoadipate in the cytosol. 2 aminoadipate transaminase (EC 2.6.1.39), no gene assigned.
- H2O + NAD+ + 5-Oxopentanoate -> 2 H+ + NADH + Glutarate in the cytosol. Glutarate-semialdehyde:NAD+ oxidoreductase (EC 1.2.1.20), encoded by WP_035072432.1 or WP_035077607.1 or WP_051719729.1.
- ATP + CoA + Glutarate -> ADP + Phosphate + Glutaryl-CoA in the cytosol. Glutaryl-CoA synthetase (EC 6.2.1.6), encoded by WP_035072377.1.
- FAD + H+ + Glutaryl-CoA -> Crotonoyl-CoA + CO2 + FADH2 in the cytosol. Glutaryl-CoA dehydrogenase (citosol) (EC 1.3.99.7), encoded by WP_035073832.1.
- L-Lysine <-> D-Lysine in the cytosol. Lysine racemase (EC 5.1.1.9), no gene assigned.
- Pyruvate + D-Lysine <-> D-Alanine + 6-Amino-2-oxohexanoate in the cytosol. D Lysinepyruvate aminotransferase, no gene assigned.
- 6-Amino-2-oxohexanoate <-> H2O + Delta1-Piperideine-2-carboxylate in the cytosol. PPD2CSPp spontaneous cyclization reaction, no gene assigned.
- H+ + NADPH + Delta1-Piperideine-2-carboxylate -> NADP+ + L-Pipecolate in the cytosol. L PipecolateNADP 2 oxidoreductase (EC 1.5.1.21), no gene assigned.
- O2 + L-Pipecolate -> H+ + Hydrogen peroxide + 2,3,4,5-Tetrahydropyridine-2-carboxylate in the cytosol. L Pipecolateoxygen 1 6 oxidoreductase (EC 1.5.3.7), no gene assigned.
- H+ + H2O + 2,3,4,5-Tetrahydropyridine-2-carboxylate <-> L 2 Aminoadipate 6 semialdehyde in the cytosol. AAPSAS (EC 1.2.1.31, 1.4.1.18), no gene assigned.
- H2O + NAD+ + L 2 Aminoadipate 6 semialdehyde -> 2 H+ + NADH + L 2 Aminoadipate in the cytosol. L-aminoadipate-semialdehyde dehydrogenase (NADH) (EC 1.2.1.31), encoded by WP_035075770.1.
- H+ + 2 Oxoadipate + Lipoamide -> CO2 + S-Glutaryldihydrolipoamide in the cytosol. 2 Oxoadipatelipoamde 2 oxidoreductase decarboxylating and acceptor succinylating (EC 1.2.4.2), encoded by WP_035076057.1.
- CoA + S-Glutaryldihydrolipoamide -> Dihydrolipoamide + Glutaryl-CoA in the cytosol. Glutaryl CoAdihydrolipoamide S succinyltransferase (EC 2.3.1.61), encoded by WP_035076058.1.

Genes: WP_035075770.1, WP_035075751.1, WP_035072377.1, WP_035076058.1, WP_035073832.1, WP_035076057.1, WP_035072432.1, WP_035077607.1, WP_051719729.1